Acetyl-CoA biosynthesis in Hallella multisaccharivorax DSM 17128

Class: Metabolic intermediate biosynthesis. Proteins placed by automatic annotation (unreviewed entries).

Sub-pathway: acetyl-CoA from acetate
Step 1 of 2: acetate kinase (EC 2.7.2.1). Genes: ackA (Premu_0837, F8N6Z8)
  acetate + ATP = acetyl phosphate + ADP [RHEA:11352]
